Lysine biosynthesis in Candidatus Nitrosopumilus sp. AR2
Subsystem of Path2Models BMID000000142606, a genome-scale metabolic model of Candidatus Nitrosopumilus sp. AR2. It holds 9 reactions and 9 genes.
The model assigns no subsystems; reactions are grouped by the KEGG pathway of their KEGG reaction, so a group may be only a fragment of its pathway. Arrows are two-way because the pipeline did not curate directions.

1. ATP:L-aspartate 4-phosphotransferase (MNXR861_i), EC 2.7.2.4
   ATP + L-aspartate(1-) ⇌ 4-phosphonato-L-aspartic acid(2-) + ADP  (intracellular)
   Genes: NSED_RS00450 [NSED_00445] or NSED_RS09375 [NSED_09340]

2. L-Aspartate-4-semialdehyde:NADP+ oxidoreductase (phosphorylating) (MNXR832_i), EC 1.2.1.11
   H(+) + 4-phosphonato-L-aspartic acid(2-) + NADPH ⇌ L-aspartate 4-semialdehyde + NADP(+) + phosphate  (intracellular)
   Genes: asd [NSED_00570]

3. L-Homoserine:NAD+ oxidoreductase (MNXR3044_i), EC 1.1.1.3
   H(+) + NADH(2-) + L-aspartate 4-semialdehyde ⇌ L-homoserine zwitterion + NAD(+)  (intracellular)
   Genes: NSED_RS03665 [NSED_03605]

4. L-homoserine:NADP+ oxidoreductase (MNXR3045_i), EC 1.1.1.3
   H(+) + L-aspartate 4-semialdehyde + NADPH ⇌ L-homoserine zwitterion + NADP(+)  (intracellular)
   Genes: NSED_RS03665 [NSED_03605]

5. LysW-gamma-L-alpha-aminoadipate 6-semialdehyde:NADP+ 6-oxidoreductase (phosphorylating) (MNXR19007_i), EC 1.2.1.-
   H(+) + LysW-gamma-L-alpha-aminoadipyl 6-phosphate + NADPH ⇌ 2 H(+) + LysW-gamma-L-alpha-aminoadipate 6-semialdehyde + NADP(+) + phosphate  (intracellular)
   Genes: argC [NSED_07155]

6. LysW-gamma-L-lysine carboxypeptidase (MNXR19009_i)
   H(+) + LysW-gamma-L-lysine + H2O ⇌ alpha-Aminoadipate carrier protein LysW + L-lysinium(1+)  (intracellular)
   Genes: NSED_RS07235 [NSED_07190]

7. LysW:L-2-aminoadipate ligase (ADP-forming) (MNXR19005_i), EC 6.3.2.-
   alpha-Aminoadipate carrier protein LysW + L-2-aminoadipate + ATP ⇌ LysW-gamma-L-alpha-aminoadipate + ADP + phosphate  (intracellular)
   Genes: lysX [NSED_07150] or lysX [NSED_07185]

8. ATP:LysW-gamma-L-alpha-aminoadipate 6-phosphotransferase (MNXR19006_i), EC 2.7.2.-
   H(+) + LysW-gamma-L-alpha-aminoadipate + ATP ⇌ LysW-gamma-L-alpha-aminoadipyl 6-phosphate + ADP  (intracellular)
   Genes: NSED_RS07205 [NSED_07160]

9. 2-Hydroxybutane-1,2,4-tricarboxylate hydro-lyase (MNXR3441_i), EC 4.2.1.114, 4.2.1.36, 4.2.1.79
   H2O + but-1-ene-1,2,4-tricarboxylate ⇌ (2R)-homocitrate  (intracellular)
   Genes: NSED_RS08195 [NSED_08165]